One subsystem of 1851514.13 (emmamglass/ProbioticsAndWomensHealth), a genome-scale metabolic model of Scandinavium goeteborgense: 17 reactions and 19 genes.
The model file names no subsystems; reactions are grouped by the subsystem or pathway that their identifiers have in BiGG, VMH, KEGG or MetaCyc, so a group may be only a fragment of its pathway.
The model names genes by KEGG entries, such as roa:Pd630_LPD03332. These are probably homologs, not this organism's own genes.

- L-Glutamine + Chorismate ⇌ ADC + L-Glutamate in the cytosol. Aminodeoxychorismate Synthase (EC 2.6.1.85), encoded by roa:Pd630_LPD03332 or hco:LOKO_02855 or sgoe:A8O29_002330 or sgoe:A8O29_009460.
- Dihydropteroate + ATP + L-Glutamate → Dihydrofolate + ADP + Phosphate + H+ in the cytosol. 7,8-dihydrofolate synthetase (EC 6.3.2.12, 6.3.2.17), encoded by sgoe:A8O29_006925.
- ADC → ABEE + Pyruvate + H+ in the cytosol. Aminodeoxychorismate Lyase (EC 4.1.3.38), encoded by sgoe:A8O29_014220.
- ABEE + 2-Amino-4-hydroxy-6-hydroxymethyl-7-8-dihydropteridinediphosphate → PPi + Dihydropteroate in the cytosol. (2-amino-4-hydroxy-7,8-dihydropteridin-6-yl)methyl-diphosphate:4-aminobenzoate 2-amino-4-hydroxydihydropteridine-6-methenyltransferase (EC 2.5.1.15), encoded by sgoe:A8O29_003220.
- ABEE + 6-hydroxymethyl dihydropterin ⇌ H2O + Dihydropteroate in the cytosol. 2-Amino-4-hydroxy-6-hydroxymethyl-7,8-dihydropteridine:4- (EC 2.5.1.15), encoded by sgoe:A8O29_003220.
- H2O + GTP → Formamidopyrimidine nucleoside triphosphate + H+ in the cytosol. Gtp 8,9-Hydrolase (EC 3.5.4.16), encoded by sgoe:A8O29_007530 or euu:ADJ67_04210.
- H2O + Formamidopyrimidine nucleoside triphosphate ⇌ 2,5-Diaminopyrimidine nucleoside triphosphate + Formate + H+ in the cytosol. Formamidopyrimidine Nucleoside Triphosphate Amidohydrolase (EC 3.5.4.16), encoded by sgoe:A8O29_007530 or euu:ADJ67_04210.
- 2,5-Diaminopyrimidine nucleoside triphosphate ⇌ 2,5-Diamino-6-(5'-triphosphoryl-3',4'-trihydroxy-2'-oxopentyl)- amino-4-oxopyrimidine in the cytosol. 2,5-Diaminopyrimidine Nucleoside Triphosphate Mutase (EC 3.5.4.16), encoded by sgoe:A8O29_007530 or euu:ADJ67_04210.
- 2,5-Diamino-6-(5'-triphosphoryl-3',4'-trihydroxy-2'-oxopentyl)- amino-4-oxopyrimidine → 7,8-Dihydroneopterin 3'-triphosphate + H2O in the cytosol. 2-Amino-4-Hydroxy-6-(Erythro-1,2,3-Trihydroxypropyl) Dihydropteridine Triphosphate Hydrolase (EC 3.5.4.16), encoded by sgoe:A8O29_007530 or euu:ADJ67_04210.
- 3 H2O + 7,8-Dihydroneopterin 3'-triphosphate → Dihydroneopterin + 3 Phosphate + 2 H+ in the cytosol. 2-Amino-4-Hydroxy-6-(Erythro-1,2,3-Trihydroxypropyl) Dihydropteridine Triphosphate Phosphohydrolase (Alkaline Optimum) (EC 3.1.3.1), encoded by llm:llmg_1854 or bba:Bd3653.
- Dihydroneopterin ⇌ Glycolaldehyde + 6-hydroxymethyl dihydropterin in the cytosol. Dihydroneopterin Aldolase (EC 4.1.2.25), encoded by pbf:CFX0092_A3388 or sgoe:A8O29_003890.
- ATP + 6-hydroxymethyl dihydropterin ⇌ AMP + 2-Amino-4-hydroxy-6-hydroxymethyl-7-8-dihydropteridinediphosphate + 2 H+ in the cytosol. 2-amino-4-hydroxy-6-hydroxymethyldihydropteridine diphosphokinase (EC 2.7.6.3), encoded by sgoe:A8O29_018880.
- 7,8-Dihydroneopterin 3'-triphosphate ⇌ 6-Pyruvoyltetrahydropterin + Triphosphate in the cytosol. 2-Amino-4-Hydroxy-6-(Erythro-1,2,3-Trihydroxypropyl) Dihydropteridine Triphosphate Lyase (EC 4.2.3.12), encoded by sgoe:A8O29_005010.
- H2O + 7,8-Dihydroneopterin 3'-triphosphate ⇌ 2-amino-4-oxo-3,4,5,6,7,8-hexahydropteridine-6-carboxylate + H+ + Acetaldehyde + Triphosphate in the cytosol. 7,8-Dihydroneopterin 3'-Triphosphate Acetaldehyde-Lyase (6-Carboxy-5,6,7,8-Tetrahydropterin And Triphosphate-Forming) (EC 4.1.2.50), encoded by sgoe:A8O29_005010.
- H2O + 7,8-Dihydroneopterin 3'-triphosphate → Dihydroneopterin phosphate + PPi + H+ in the cytosol. Dihydroneopterin triphosphate pyrophosphatase (EC 3.6.1.-, 3.6.1.67), encoded by sgoe:A8O29_009175.
- H2O + GTP → 8-amino-2,12,12-trihydroxy-4,4a,5a,6,9,10,11,11a,12,12a-decahydro-[1,3,2]dioxaphosphinino[4',5':5,6]pyrano[3,2-g]pteridine 2-oxide + PPi + H+ in the cytosol. Molybdenum Cofactor Biosynthesis Protein 1 (EC 4.1.99.18), encoded by sgoe:A8O29_015715 or mtuh:I917_06110.
- 2-amino-4-oxo-4,7-dihydro-3H-pyrrolo[2,3-d]pyrimidine-5-carboxylate + ATP + NH3 → 7-Cyano-7-deazaguanine + H2O + ADP + Phosphate + H+ in the cytosol. 7-carboxy-7-carbaguanine:ammonia ligase (ADP-forming) (EC 6.3.4.20), encoded by sgoe:A8O29_017750.

Genes: sgoe:A8O29_018880, sgoe:A8O29_006925, roa:Pd630_LPD03332, hco:LOKO_02855, sgoe:A8O29_002330, sgoe:A8O29_009460, sgoe:A8O29_007530, euu:ADJ67_04210, llm:llmg_1854, bba:Bd3653, sgoe:A8O29_005010, pbf:CFX0092_A3388, sgoe:A8O29_003890, sgoe:A8O29_015715, mtuh:I917_06110, sgoe:A8O29_014220, sgoe:A8O29_017750, sgoe:A8O29_003220, sgoe:A8O29_009175

Subsystem: Folate biosynthesis